Organism: Neurospora crassa OR74A. Proteins placed by automatic annotation (unreviewed entries).

Sub-pathway: alpha-D-mannose 1-phosphate from D-fructose 6-phosphate
Step 1 of 2: mannose-6-phosphate isomerase (EC 5.3.1.8). Genes: NCU02322 (Q7S4U2)
  D-mannose 6-phosphate = D-fructose 6-phosphate [RHEA:12356]
Step 2 of 2: phosphomannomutase (EC 5.4.2.8). Genes: sec53 (NCU02829, Q7SCR9)
  alpha-D-mannose 1-phosphate = D-mannose 6-phosphate [RHEA:11140]

Pathway: GDP-alpha-D-mannose biosynthesis (nucleotide-sugar biosynthesis) in Neurospora crassa OR74A.
